L-arabinose degradation via L-ribulose in Cohnella herbarum

Class: Carbohydrate degradation. Proteins placed by automatic annotation (unreviewed entries).

Sub-pathway: D-xylulose 5-phosphate from L-arabinose (bacterial route)
Step 1 of 3: L-arabinose isomerase (EC 5.3.1.4). Genes: araA (HH215_02930, A0A7Z2ZKL4)
  beta-L-arabinopyranose = L-ribulose [RHEA:14821]
Step 2 of 3: ribulokinase (EC 2.7.1.16). Genes: araB (HH215_30490, A0A7Z2ZPE2)
  D-ribulose + ATP = D-ribulose 5-phosphate + ADP + H(+) [RHEA:17601]
  L-ribulose + ATP = L-ribulose 5-phosphate + ADP + H(+) [RHEA:22072]
